Pathway: Starch and sucrose metabolism - Sulfurimicrobium lacus skT11
KEGG pathway slac00500
Organism: Sulfurimicrobium lacus skT11 (Prokaryotes > Bacteria > Betaproteobacteria > Sulfurimicrobium)
Projected from a reference pathway through KEGG orthologs, so not all of it need apply to this organism.
Only part of this genome's gene assignments is listed here.
Class: Metabolism > Carbohydrate metabolism

Glycogen biosynthesis, glucose-1P => glycogen/starch (module M00854, complete in this genome):
1) D-Glucose 1-phosphate => UDP-glucose. UTP + D-Glucose 1-phosphate <=> Diphosphate + UDP-glucose (R00289, EC 2.7.7.9). Catalysed by UTP--glucose-1-phosphate uridylyltransferase: galU-1_1 (SKTS_21630), galU-1_2 (SKTS_23180).
2) UDP-glucose => Amylose. UDP-glucose + Amylose <=> UDP + Amylose (R00292, EC 2.4.1.11). Catalysed by glycogen synthase: SKTS_32390.
3) From the substrate of step 1: D-Glucose 1-phosphate => ADP-glucose. ATP + D-Glucose 1-phosphate <=> Diphosphate + ADP-glucose (R00948, EC 2.7.7.27). Catalysed by glucose-1-phosphate adenylyltransferase: glgC (SKTS_19730).
4) ADP-glucose => Amylose. ADP-glucose + Amylose <=> ADP + Amylose (R02421, EC 2.4.1.21). Catalysed by starch synthase: glgA1 (SKTS_18790).
5) Amylose <=> Starch (R02110, EC 2.4.1.18). Catalysed by 1,4-alpha-glucan branching enzyme: glgB (SKTS_19720).

Glycogen degradation, glycogen => glucose-6P (module M00855, partly present):
1) Starch => D-Glucose 1-phosphate. Starch + Orthophosphate <=> Amylose + D-Glucose 1-phosphate (R02111, EC 2.4.1.1). Catalysed by glycogen phosphorylase: glgP_1 (SKTS_17000), SKTS_18770, glgP_2 (SKTS_28070); 4-alpha-glucanotransferase: SKTS_19750.
2) D-Glucose 1-phosphate <=> D-Glucose 6-phosphate (R08639, EC 5.4.2.2). Catalysed by phosphoglucomutase: SKTS_27860; phosphomannomutase / phosphoglucomutase: pgm (SKTS_11920).

Further reactions:
- Starch => Maltodextrin. Starch + n H2O <=> (n+1) Maltodextrin (R11261, EC 3.2.1.68). Catalysed by isoamylase: SKTS_23890.
- D-Glucose 1-phosphate => CDP-glucose. CTP + D-Glucose 1-phosphate <=> Diphosphate + CDP-glucose (R00956, EC 2.7.7.33). Catalysed by glucose-1-phosphate cytidylyltransferase: rfbF (SKTS_36080).
- D-Glucose => D-Glucose 6-phosphate. ATP + D-Glucose <=> ADP + D-Glucose 6-phosphate (R00299, EC 2.7.1.2). Catalysed by glucokinase: glk (SKTS_16840).
- D-Glucose 6-phosphate <=> D-Fructose 6-phosphate (R00771, EC 5.3.1.9). Catalysed by glucose-6-phosphate isomerase: pgi (SKTS_19710).
- Starch => D-Glucose. Starch + H2O <=> D-Glucose + Starch (R01790, EC 3.2.1.3). Catalysed by glucoamylase: SKTS_23570.
- Maltose => D-Glucose + Amylose. Amylose + n D-Glucose <=> n Maltose (R05196, EC 2.4.1.25). Catalysed by 4-alpha-glucanotransferase: SKTS_19750.
- Dextrin => D-Glucose. Dextrin + H2O <=> D-Glucose + Dextrin (R01791, EC 3.2.1.3). Catalysed by glucoamylase: SKTS_23570.
- D-Fructose => D-Fructose 6-phosphate. ATP + D-Fructose <=> ADP + D-Fructose 6-phosphate (R00760, EC 2.7.1.4). Catalysed by fructokinase: SKTS_28910.

Modules complete in this genome:
- Glycogen biosynthesis, glucose-1P => glycogen/starch (M00854)
